Coenzyme A biosynthesis in Mycobacterium tuberculosis H37Ra

Class: Cofactor biosynthesis. Proteins placed by automatic annotation (unreviewed entries).

Sub-pathway: CoA from (R)-pantothenate
Step 3 of 5: phosphopantothenoylcysteine decarboxylase (EC 4.1.1.36); phosphopantothenate--cysteine ligase (CTP) (EC 6.3.2.5). Genes: dfp (MRA_1400, A5U293)
  N-[(R)-4-phosphopantothenoyl]-L-cysteine + H(+) = (R)-4'-phosphopantetheine + CO2 [RHEA:16793]
  (R)-4'-phosphopantothenate + L-cysteine + CTP = N-[(R)-4-phosphopantothenoyl]-L-cysteine + CMP + diphosphate + H(+) [RHEA:19397]
Step 5 of 5: dephospho-CoA kinase (EC 2.7.1.24). Genes: coaE (MRA_1641, A5U2Y7)
  3'-dephospho-CoA + ATP = ADP + CoA + H(+) [RHEA:18245]
